A KEGG organism pathway
Organism: Kytococcus sedentarius (Prokaryotes > Bacteria > Actinomycetota > Kytococcus)
Genes are placed on KEGG's reference pathway by orthology. The organism may not use every step.
Only part of this genome's gene assignments is listed here.

Interactions and regulation (reference wiring, genes placed by orthology)
  Orthophosphate is linked to Ksed_03690 [senX3] (relation type not given).

Genes
  Ksed_00620: malic enzyme [K00027; EC 1.1.1.38]
  Ksed_10480: malic enzyme [K00027; EC 1.1.1.38]
  Ksed_01890: cytochrome bd-type quinol oxidase, subunit 1 [K00425; EC 7.1.1.7]
  Ksed_01880: cytochrome d oxidase cyd, subunit II [K00426; EC 7.1.1.7]
  Ksed_07120: acetyl-CoA acetyltransferase [K00626; EC 2.3.1.9]
  Ksed_09440: acetyl-CoA acetyltransferase [K00626; EC 2.3.1.9]
  Ksed_21250: 3-ketoacyl-CoA thiolase [K00626; EC 2.3.1.9]
  Ksed_01060: phosphodiesterase/alkaline phosphatase D [K01113; EC 3.1.3.1]
  Ksed_17510: phosphodiesterase/alkaline phosphatase D [K01113; EC 3.1.3.1]
  Ksed_00310: glutaminase [K01425; EC 3.5.1.2]
  Ksed_26840: UDP-N-acetylglucosamine 2-epimerase [K01791; EC 5.1.3.14]
  Ksed_12210: L-glutamine synthetase [K01915; EC 6.3.1.2]
  Ksed_16410: L-glutamine synthetase [K01915; EC 6.3.1.2]
  Ksed_13300: uncharacterized protein required for cytochrome oxidase assembly [K02259; EC 1.17.99.9]
  Ksed_10320: Flp pilus assembly protein, ATPase CpaF [K02283; EC 7.4.2.8]
  Ksed_25300: Flp pilus assembly protein, ATPase CpaF [K02283; EC 7.4.2.8]
  Ksed_17500: D-alanyl-D-alanine carboxypeptidase [K07260; EC 3.4.17.14]
  Ksed_08600: signal transduction histidine kinase [K07654; EC 2.7.13.3]
  Ksed_03690: histidine kinase [K07768; EC 2.7.13.3]
  Ksed_01000: signal transduction histidine kinase [K07778; EC 2.7.13.3]
  Ksed_02860: signal transduction histidine kinase [K07778; EC 2.7.13.3]
  Ksed_22940: D-alanyl-D-alanine dipeptidase [K08641; EC 3.4.13.22]
  Ksed_25400: cAMP-binding protein [K10914]
  Ksed_02300: protein-tyrosine-phosphatase [K25307; EC 3.1.3.48]

Name of this pathway: Two-component system - Kytococcus sedentarius
KEGG pathway kse02020
Class: Environmental Information Processing > Signal transduction
